Clusters of the STRING functional association network
Organism: Pseudonocardia autotrophica

Mixed, incl. Lactoylglutathione lyase activity, and Gfo/Idh/MocA-like oxidoreductase, C-terminal: OSY41525.1 (Bacterial regulatory proteins, tetR family); fabG_12 (3-oxoacyl-[acyl-carrier-protein] reductase FabG); dtpT (Di-/tripeptide transporter); afr_2 (1,5-anhydro-D-fructose reductase); OSY39889.1 (Glyoxalase-like domain protein)
Mixed, incl. FAD-binding domain, and Aromatic amino acid family catabolic process: OSY43932.1 (CBS domain protein); AmpC_2 (Beta-lactamase 2 precursor); pcpB_1 (Pentachlorophenol 4-monooxygenase); hmgA (Homogentisate 1,2-dioxygenase); hpd (4-hydroxyphenylpyruvate dioxygenase); OSY44077.1 (Amidohydrolase); kmo (Kynurenine 3-monooxygenase); hsrA_1 (Putative transport protein HsrA); OSY41557.1 (6-hydroxynicotinate 3-monooxygenase precursor); hpxO_1 (FAD-dependent urate hydroxylase); pnpA_1 (Para-nitrophenol 4-monooxygenase); OSY39879.1 (Haloalkane dehalogenase); mymA (Putative FAD-containing monooxygenase MymA); xlnD_1 (3-hydroxybenzoate 6-hydroxylase 1); pcpB_5 (Pentachlorophenol 4-monooxygenase); OSY38960.1 (Putative DNA-binding transcriptional regulator); hpxO_2 (FAD-dependent urate hydroxylase); tfdB (2,4-dichlorophenol 6-monooxygenase); iolI_2 (Inosose isomerase); OSY38140.1 (Fumarylacetoacetate (FAA) hydrolase family protein); OSY37630.1 (Hypothetical protein); OSY36989.1 (DNA-binding transcriptional regulator EnvR); OSY36990.1 (Glyoxalase-like domain protein); MhpD (Ureidoglycolate lyase); mhpA (3-(3-hydroxy-phenyl)propionate/3-hydroxycinnamic acid hydroxylase); xlnD_2 (3-hydroxybenzoate 6-hydroxylase 1); nicC_1 (6-hydroxynicotinate 3-monooxygenase precursor); clgR_2 (Transcriptional regulator ClgR); OSY35497.1 (Hypothetical protein); OSY35243.1 (Metallopeptidase family M24); OSY34773.1 (6-hydroxynicotinate 3-monooxygenase precursor); bphC2 (Biphenyl-2,3-diol 1,2-dioxygenase 2); OSY34585.1 (Ureidoglycolate lyase); kynB (Kynurenine formamidase); atzA (Atrazine chlorohydrolase); kynU (Kynureninase); kynA (Tryptophan 2,3-dioxygenase)
Mixed, incl. FAD-binding domain, and MFS/sugar transport protein: OSY44077.1 (Amidohydrolase); kmo (Kynurenine 3-monooxygenase); hsrA_1 (Putative transport protein HsrA); OSY41557.1 (6-hydroxynicotinate 3-monooxygenase precursor); hpxO_1 (FAD-dependent urate hydroxylase); pnpA_1 (Para-nitrophenol 4-monooxygenase); OSY39879.1 (Haloalkane dehalogenase); mymA (Putative FAD-containing monooxygenase MymA); xlnD_1 (3-hydroxybenzoate 6-hydroxylase 1); pcpB_5 (Pentachlorophenol 4-monooxygenase); OSY38960.1 (Putative DNA-binding transcriptional regulator); hpxO_2 (FAD-dependent urate hydroxylase); tfdB (2,4-dichlorophenol 6-monooxygenase); OSY37630.1 (Hypothetical protein); xlnD_2 (3-hydroxybenzoate 6-hydroxylase 1); nicC_1 (6-hydroxynicotinate 3-monooxygenase precursor); clgR_2 (Transcriptional regulator ClgR); OSY35497.1 (Hypothetical protein); OSY35243.1 (Metallopeptidase family M24); OSY34773.1 (6-hydroxynicotinate 3-monooxygenase precursor); bphC2 (Biphenyl-2,3-diol 1,2-dioxygenase 2)
FAD binding domain, and Tetracyclin repressor-like, C-terminal domain 16: OSY41557.1 (6-hydroxynicotinate 3-monooxygenase precursor); hpxO_1 (FAD-dependent urate hydroxylase); pnpA_1 (Para-nitrophenol 4-monooxygenase); mymA (Putative FAD-containing monooxygenase MymA); xlnD_1 (3-hydroxybenzoate 6-hydroxylase 1); pcpB_5 (Pentachlorophenol 4-monooxygenase); OSY38960.1 (Putative DNA-binding transcriptional regulator); hpxO_2 (FAD-dependent urate hydroxylase); xlnD_2 (3-hydroxybenzoate 6-hydroxylase 1); nicC_1 (6-hydroxynicotinate 3-monooxygenase precursor); OSY34773.1 (6-hydroxynicotinate 3-monooxygenase precursor)
FAD binding domain: hpxO_1 (FAD-dependent urate hydroxylase); pnpA_1 (Para-nitrophenol 4-monooxygenase); xlnD_1 (3-hydroxybenzoate 6-hydroxylase 1); xlnD_2 (3-hydroxybenzoate 6-hydroxylase 1); nicC_1 (6-hydroxynicotinate 3-monooxygenase precursor); OSY34773.1 (6-hydroxynicotinate 3-monooxygenase precursor)
Mixed, incl. 3-hydroxyacyl-CoA dehydrogenase activity, and Thiolase, acyl-enzyme intermediate active site: fadI (3-ketoacyl-CoA thiolase); OSY39871.1 (Acyl-CoA dehydrogenase, short-chain specific); fadA_4 (Putative acyltransferase); fadJ (Fatty acid oxidation complex subunit alpha); acs_2 (Acetyl-coenzyme A synthetase)
Mixed, incl. Peptidase M24, and Serine aminopeptidase, S33: OSY39879.1 (Haloalkane dehalogenase); tfdB (2,4-dichlorophenol 6-monooxygenase); OSY37630.1 (Hypothetical protein); OSY35243.1 (Metallopeptidase family M24); bphC2 (Biphenyl-2,3-diol 1,2-dioxygenase 2)
Mixed, incl. Aromatic amino acid family catabolic process, and Fumarylacetoacetase-like, C-terminal: OSY43932.1 (CBS domain protein); AmpC_2 (Beta-lactamase 2 precursor); pcpB_1 (Pentachlorophenol 4-monooxygenase); hmgA (Homogentisate 1,2-dioxygenase); hpd (4-hydroxyphenylpyruvate dioxygenase); iolI_2 (Inosose isomerase); OSY38140.1 (Fumarylacetoacetate (FAA) hydrolase family protein); OSY34585.1 (Ureidoglycolate lyase); kynB (Kynurenine formamidase); atzA (Atrazine chlorohydrolase); kynU (Kynureninase); kynA (Tryptophan 2,3-dioxygenase)
Tyrosine metabolic process, and Tyrosine metabolism: AmpC_2 (Beta-lactamase 2 precursor); pcpB_1 (Pentachlorophenol 4-monooxygenase); hmgA (Homogentisate 1,2-dioxygenase); hpd (4-hydroxyphenylpyruvate dioxygenase); iolI_2 (Inosose isomerase); OSY38140.1 (Fumarylacetoacetate (FAA) hydrolase family protein)
Tryptophan catabolic process, and Rv2993c-like, N-terminal: OSY34585.1 (Ureidoglycolate lyase); kynB (Kynurenine formamidase); atzA (Atrazine chlorohydrolase); kynU (Kynureninase); kynA (Tryptophan 2,3-dioxygenase)
Chlorocyclohexane and chlorobenzene degradation, and Degradation of aromatic compounds: OSY43933.1 (Carboxymuconolactone decarboxylase family protein); clcD_1 (Carboxymethylenebutenolidase); chqB (Hydroxyquinol 1,2-dioxygenase); OSY42004.1 (Hypothetical protein); iolI_1 (Inosose isomerase); npcC (Hydroxyquinol 1,2-dioxygenase); tfdF_1 (Maleylacetate reductase); pcaK_2 (4-hydroxybenzoate transporter PcaK); cpnA_1 (Cyclopentanol dehydrogenase); catD_3 (3-oxoadipate enol-lactonase 2); clcD_2 (Carboxymethylenebutenolidase); OSY41563.1 (Arylesterase); clcD_3 (Carboxymethylenebutenolidase); catC_1 (Muconolactone Delta-isomerase); catC_2 (Muconolactone Delta-isomerase); catB (Muconate cycloisomerase 1); clcA (Chlorocatechol 1,2-dioxygenase); nphA1 (4-nitrophenol 2-monooxygenase, oxygenase component); OSY38866.1 (P-hydroxyphenylacetate 3-hydroxylase, reductase component); tfdF_2 (Maleylacetate reductase); pcaG (Protocatechuate 3,4-dioxygenase alpha chain); pcaH (Protocatechuate 3,4-dioxygenase beta chain); pobA (P-hydroxybenzoate hydroxylase); OSY36566.1 (Carboxymuconolactone decarboxylase family protein); OSY35553.1 (SnoaL-like polyketide cyclase); OSY35291.1 (Alpha/beta hydrolase family protein); clcD_4 (Carboxymethylenebutenolidase); pcaB (3-carboxy-cis,cis-muconate cycloisomerase)
Degradation of aromatic compounds: OSY43933.1 (Carboxymuconolactone decarboxylase family protein); catD_3 (3-oxoadipate enol-lactonase 2); OSY41563.1 (Arylesterase); catC_1 (Muconolactone Delta-isomerase); catC_2 (Muconolactone Delta-isomerase); catB (Muconate cycloisomerase 1); clcA (Chlorocatechol 1,2-dioxygenase); nphA1 (4-nitrophenol 2-monooxygenase, oxygenase component); OSY38866.1 (P-hydroxyphenylacetate 3-hydroxylase, reductase component); pcaG (Protocatechuate 3,4-dioxygenase alpha chain); pcaH (Protocatechuate 3,4-dioxygenase beta chain); pobA (P-hydroxybenzoate hydroxylase); OSY36566.1 (Carboxymuconolactone decarboxylase family protein); OSY35291.1 (Alpha/beta hydrolase family protein); pcaB (3-carboxy-cis,cis-muconate cycloisomerase)
Mixed, incl. 3,4-dihydroxybenzoate catabolic process, and Carboxymuconolactone decarboxylase-like: catD_3 (3-oxoadipate enol-lactonase 2); pcaG (Protocatechuate 3,4-dioxygenase alpha chain); pcaH (Protocatechuate 3,4-dioxygenase beta chain); pobA (P-hydroxybenzoate hydroxylase); OSY36566.1 (Carboxymuconolactone decarboxylase family protein); pcaB (3-carboxy-cis,cis-muconate cycloisomerase)
Mixed, incl. HpaB/PvcC/4-BUDH, and Beta-ketoadipate pathway: catC_2 (Muconolactone Delta-isomerase); catB (Muconate cycloisomerase 1); clcA (Chlorocatechol 1,2-dioxygenase); nphA1 (4-nitrophenol 2-monooxygenase, oxygenase component); OSY38866.1 (P-hydroxyphenylacetate 3-hydroxylase, reductase component)
Toluene degradation, and Catechol dioxygenase activity: clcD_1 (Carboxymethylenebutenolidase); chqB (Hydroxyquinol 1,2-dioxygenase); OSY42004.1 (Hypothetical protein); iolI_1 (Inosose isomerase); npcC (Hydroxyquinol 1,2-dioxygenase); tfdF_1 (Maleylacetate reductase); pcaK_2 (4-hydroxybenzoate transporter PcaK); cpnA_1 (Cyclopentanol dehydrogenase); clcD_2 (Carboxymethylenebutenolidase); clcD_3 (Carboxymethylenebutenolidase); tfdF_2 (Maleylacetate reductase); OSY35553.1 (SnoaL-like polyketide cyclase); clcD_4 (Carboxymethylenebutenolidase)
Catechol dioxygenase N terminus, and Maleylacetate reductase: chqB (Hydroxyquinol 1,2-dioxygenase); npcC (Hydroxyquinol 1,2-dioxygenase); tfdF_1 (Maleylacetate reductase); tfdF_2 (Maleylacetate reductase); OSY35553.1 (SnoaL-like polyketide cyclase)
SCP2 sterol-binding domain superfamily, and Gentisate 1,2-dioxygenase-like: OSY36756.1 (Mycothiol-dependent maleylpyruvate isomerase); OSY36757.1 (Ureidoglycolate lyase); OSY35820.1 (Ureidoglycolate lyase); OSY35822.1 (Mycothiol-dependent maleylpyruvate isomerase); nagI (Gentisate 1,2-dioxygenase)
Mixed, incl. HpcH/HpaI aldolase/citrate lyase family, and 3-hydroxyisobutyrate dehydrogenase-related: OSY43131.1 (Hypothetical protein); garL_1 (5-keto-4-deoxy-D-glucarate aldolase); hyi (Hydroxypyruvate isomerase); gabD_2 (Succinate-semialdehyde dehydrogenase [NADP(+)] GabD); yhdN_2 (General stress protein 69); afr_1 (1,5-anhydro-D-fructose reductase); mmsB_2 (3-hydroxyisobutyrate dehydrogenase); araE (Alpha-ketoglutaric semialdehyde dehydrogenase); rhmA_1 (2-keto-3-deoxy-L-rhamnonate aldolase); hpbD (4-hydroxyproline betaine 2-epimerase); OSY38327.1 (Tartronate semialdehyde reductase); garR (2-hydroxy-3-oxopropionate reductase); OSY36271.1 (Cupin domain protein); gbsA_2 (Betaine aldehyde dehydrogenase); betB_3 (NAD/NADP-dependent betaine aldehyde dehydrogenase); OSY36274.1 (Hypothetical protein); OSY36275.1 (Hypothetical protein); rhmA_3 (2-keto-3-deoxy-L-rhamnonate aldolase); gabD1 (Succinate-semialdehyde dehydrogenase [NADP(+)] 1); garL_2 (5-keto-4-deoxy-D-glucarate aldolase)
Mixed, incl. HpcH/HpaI aldolase/citrate lyase family, and 3-hydroxyisobutyrate dehydrogenase-related: OSY43131.1 (Hypothetical protein); garL_1 (5-keto-4-deoxy-D-glucarate aldolase); hyi (Hydroxypyruvate isomerase); gabD_2 (Succinate-semialdehyde dehydrogenase [NADP(+)] GabD); yhdN_2 (General stress protein 69); afr_1 (1,5-anhydro-D-fructose reductase); mmsB_2 (3-hydroxyisobutyrate dehydrogenase); araE (Alpha-ketoglutaric semialdehyde dehydrogenase); rhmA_1 (2-keto-3-deoxy-L-rhamnonate aldolase); hpbD (4-hydroxyproline betaine 2-epimerase); OSY38327.1 (Tartronate semialdehyde reductase); garR (2-hydroxy-3-oxopropionate reductase); rhmA_3 (2-keto-3-deoxy-L-rhamnonate aldolase); gabD1 (Succinate-semialdehyde dehydrogenase [NADP(+)] 1); garL_2 (5-keto-4-deoxy-D-glucarate aldolase)
Tyrosine metabolism: gabD_2 (Succinate-semialdehyde dehydrogenase [NADP(+)] GabD); araE (Alpha-ketoglutaric semialdehyde dehydrogenase); rhmA_1 (2-keto-3-deoxy-L-rhamnonate aldolase); rhmA_3 (2-keto-3-deoxy-L-rhamnonate aldolase); gabD1 (Succinate-semialdehyde dehydrogenase [NADP(+)] 1)
3-hydroxyisobutyrate dehydrogenase-related, and L-rhamnonate dehydratase-like: hyi (Hydroxypyruvate isomerase); mmsB_2 (3-hydroxyisobutyrate dehydrogenase); hpbD (4-hydroxyproline betaine 2-epimerase); OSY38327.1 (Tartronate semialdehyde reductase); garR (2-hydroxy-3-oxopropionate reductase); garL_2 (5-keto-4-deoxy-D-glucarate aldolase)
EutQ-like cupin domain, and Aldehyde dehydrogenase family: OSY36271.1 (Cupin domain protein); gbsA_2 (Betaine aldehyde dehydrogenase); betB_3 (NAD/NADP-dependent betaine aldehyde dehydrogenase); OSY36274.1 (Hypothetical protein); OSY36275.1 (Hypothetical protein)
Mixed, incl. Aldolase/RraA, and Polycyclic aromatic hydrocarbon degradation: rraA (Putative regulator of ribonuclease activity); pht5 (4,5-dihydroxyphthalate decarboxylase); FldW (Amidohydrolase); ligB_1 (Protocatechuate 4,5-dioxygenase beta chain); proA_2 (4-hydroxy-4-methyl-2-oxoglutarate aldolase); proA_3 (4-hydroxy-4-methyl-2-oxoglutarate aldolase); proA_4 (4-hydroxy-4-methyl-2-oxoglutarate aldolase); tsaM1_2 (Toluene-4-sulfonate monooxygenase system iron-sulfur subunit TsaM1); gcvT_2 (Aminomethyltransferase); ligA_2 (Protocatechuate 4,5-dioxygenase alpha chain); ligB_2 (Protocatechuate 4,5-dioxygenase beta chain); pytH_3 (Pyrethroid hydrolase); proA_5 (4-hydroxy-4-methyl-2-oxoglutarate aldolase); galB (4-oxalmesaconate hydratase); OSY40176.1 (Hypothetical protein); OSY40177.1 (Hypothetical protein); OSY35754.1 (Long-chain-fatty-acid--CoA ligase FadD13); acoC (Dihydrolipoyllysine-residue acetyltransferase component of acetoin cle); carC (2-hydroxy-6-oxo-6-(2'-aminophenyl)hexa-2, 4-dienoic acid hydrolase); OSY35758.1 (Hypothetical protein); OSY35759.1 (Hypothetical protein); rhmA_2 (2-keto-3-deoxy-L-rhamnonate aldolase); OSY35761.1 (Hypothetical protein); OSY35763.1 (4-sulfomuconolactone hydrolase)
Aldolase/RraA, and Polycyclic aromatic hydrocarbon degradation: rraA (Putative regulator of ribonuclease activity); pht5 (4,5-dihydroxyphthalate decarboxylase); FldW (Amidohydrolase); ligB_1 (Protocatechuate 4,5-dioxygenase beta chain); proA_2 (4-hydroxy-4-methyl-2-oxoglutarate aldolase); proA_3 (4-hydroxy-4-methyl-2-oxoglutarate aldolase); proA_4 (4-hydroxy-4-methyl-2-oxoglutarate aldolase); tsaM1_2 (Toluene-4-sulfonate monooxygenase system iron-sulfur subunit TsaM1); gcvT_2 (Aminomethyltransferase); ligA_2 (Protocatechuate 4,5-dioxygenase alpha chain); ligB_2 (Protocatechuate 4,5-dioxygenase beta chain); proA_5 (4-hydroxy-4-methyl-2-oxoglutarate aldolase); galB (4-oxalmesaconate hydratase)
Aldolase/RraA, and GlcNAc-PI de-N-acetylase: rraA (Putative regulator of ribonuclease activity); FldW (Amidohydrolase); proA_4 (4-hydroxy-4-methyl-2-oxoglutarate aldolase); proA_5 (4-hydroxy-4-methyl-2-oxoglutarate aldolase); galB (4-oxalmesaconate hydratase)
Polycyclic aromatic hydrocarbon degradation, and Aminomethyltransferase activity: pht5 (4,5-dihydroxyphthalate decarboxylase); tsaM1_2 (Toluene-4-sulfonate monooxygenase system iron-sulfur subunit TsaM1); gcvT_2 (Aminomethyltransferase); ligA_2 (Protocatechuate 4,5-dioxygenase alpha chain); ligB_2 (Protocatechuate 4,5-dioxygenase beta chain)
Mixed, incl. Lignin metabolic process, and Protein of unknown function DUF6282: OSY35758.1 (Hypothetical protein); OSY35759.1 (Hypothetical protein); rhmA_2 (2-keto-3-deoxy-L-rhamnonate aldolase); OSY35761.1 (Hypothetical protein); OSY35763.1 (4-sulfomuconolactone hydrolase)
Mixed, incl. Methylcrotonoyl-CoA carboxylase beta chain MCCB/AccD1-like, and Biotin-binding site: mmgC_16 (Acyl-CoA dehydrogenase); accA1_2 (Acetyl-/propionyl-coenzyme A carboxylase alpha chain); OSY39838.1 (Methylmalonyl-CoA carboxyltransferase 12S subunit); echA6_2 (Putative enoyl-CoA hydratase echA6); menB_6 (1,4-Dihydroxy-2-naphthoyl-CoA synthase)
Ribosomal protein: rpmE (50S ribosomal protein L31); rplT (50S ribosomal protein L20); rpmI (50S ribosomal protein L35); rpsP (30S ribosomal protein S16); rplS (50S ribosomal protein L19); rpsB (30S ribosomal protein S2); rpsO (30S ribosomal protein S15); rpmF-2 (50S ribosomal protein L32); rpmG2 (50S ribosomal protein L33 2); rpsR1 (30S ribosomal protein S18 1); rpmB_1 (50S ribosomal protein L28); rpsN (30S ribosomal protein S14); rpmG (50S ribosomal protein L33); rplK (50S ribosomal protein L11); rplA (50S ribosomal protein L1); rplJ (50S ribosomal protein L10); rplL (50S ribosomal protein L7/L12); rpsL (30S ribosomal protein S12); rpsG (30S ribosomal protein S7); fusA (Elongation factor G); tuf (Elongation factor Tu); rpsJ (30S ribosomal protein S10); rplC (50S ribosomal protein L3); rplD (50S ribosomal protein L4); rplW (50S ribosomal protein L23); rplB (50S ribosomal protein L2); rpsS (30S ribosomal protein S19); rplV (50S ribosomal protein L22); rpsC (30S ribosomal protein S3); rplP (50S ribosomal protein L16); rpmC (50S ribosomal protein L29); rpsQ (30S ribosomal protein S17); rplN (50S ribosomal protein L14); rplX (50S ribosomal protein L24); rplE (50S ribosomal protein L5); rpsZ (30S ribosomal protein S14 type Z); rpsH (30S ribosomal protein S8); rplF (50S ribosomal protein L6); rplR (50S ribosomal protein L18); rpsE (30S ribosomal protein S5); rpmD (50S ribosomal protein L30); rplO (50S ribosomal protein L15); rpmJ (50S ribosomal protein L36); rpsM (30S ribosomal protein S13); rpsK (30S ribosomal protein S11); rpsD (30S ribosomal protein S4); rplQ (50S ribosomal protein L17); rplM (50S ribosomal protein L13); rpsI (30S ribosomal protein S9); rplU (50S ribosomal protein L21); rpmA (50S ribosomal protein L27); rpsT (30S ribosomal protein S20); rplY (50S ribosomal protein L25); rplI (50S ribosomal protein L9); rpsR (30S ribosomal protein S18); rpsF (30S ribosomal protein S6); rpmH (50S ribosomal protein L34); rpmB_2 (50S ribosomal protein L28)
Ribosomal protein: rpmE (50S ribosomal protein L31); rplT (50S ribosomal protein L20); rpmI (50S ribosomal protein L35); rpsP (30S ribosomal protein S16); rplS (50S ribosomal protein L19); rpsB (30S ribosomal protein S2); rpsO (30S ribosomal protein S15); rpmG (50S ribosomal protein L33); rplK (50S ribosomal protein L11); rplA (50S ribosomal protein L1); rplJ (50S ribosomal protein L10); rplL (50S ribosomal protein L7/L12); rpsL (30S ribosomal protein S12); rpsG (30S ribosomal protein S7); fusA (Elongation factor G); tuf (Elongation factor Tu); rpsJ (30S ribosomal protein S10); rplC (50S ribosomal protein L3); rplD (50S ribosomal protein L4); rplW (50S ribosomal protein L23); rplB (50S ribosomal protein L2); rpsS (30S ribosomal protein S19); rplV (50S ribosomal protein L22); rpsC (30S ribosomal protein S3); rplP (50S ribosomal protein L16); rpmC (50S ribosomal protein L29); rpsQ (30S ribosomal protein S17); rplN (50S ribosomal protein L14); rplX (50S ribosomal protein L24); rplE (50S ribosomal protein L5); rpsZ (30S ribosomal protein S14 type Z); rpsH (30S ribosomal protein S8); rplF (50S ribosomal protein L6); rplR (50S ribosomal protein L18); rpsE (30S ribosomal protein S5); rpmD (50S ribosomal protein L30); rplO (50S ribosomal protein L15); rpmJ (50S ribosomal protein L36); rpsM (30S ribosomal protein S13); rpsK (30S ribosomal protein S11); rpsD (30S ribosomal protein S4); rplQ (50S ribosomal protein L17); rplM (50S ribosomal protein L13); rpsI (30S ribosomal protein S9); rplU (50S ribosomal protein L21); rpmA (50S ribosomal protein L27); rpsT (30S ribosomal protein S20); rplY (50S ribosomal protein L25); rplI (50S ribosomal protein L9); rpsR (30S ribosomal protein S18); rpsF (30S ribosomal protein S6); rpmH (50S ribosomal protein L34); rpmB_2 (50S ribosomal protein L28)
Ribosome: rplT (50S ribosomal protein L20); rpmI (50S ribosomal protein L35); rpsP (30S ribosomal protein S16); rplS (50S ribosomal protein L19); rpsB (30S ribosomal protein S2); rpsO (30S ribosomal protein S15); rplK (50S ribosomal protein L11); rplA (50S ribosomal protein L1); rplJ (50S ribosomal protein L10); rplL (50S ribosomal protein L7/L12); rpsL (30S ribosomal protein S12); rpsG (30S ribosomal protein S7); fusA (Elongation factor G); tuf (Elongation factor Tu); rpsJ (30S ribosomal protein S10); rplC (50S ribosomal protein L3); rplD (50S ribosomal protein L4); rplW (50S ribosomal protein L23); rplB (50S ribosomal protein L2); rpsS (30S ribosomal protein S19); rplV (50S ribosomal protein L22); rpsC (30S ribosomal protein S3); rplP (50S ribosomal protein L16); rpmC (50S ribosomal protein L29); rpsQ (30S ribosomal protein S17); rplN (50S ribosomal protein L14); rplX (50S ribosomal protein L24); rplE (50S ribosomal protein L5); rpsZ (30S ribosomal protein S14 type Z); rpsH (30S ribosomal protein S8); rplF (50S ribosomal protein L6); rplR (50S ribosomal protein L18); rpsE (30S ribosomal protein S5); rpmD (50S ribosomal protein L30); rplO (50S ribosomal protein L15); rpsM (30S ribosomal protein S13); rpsK (30S ribosomal protein S11); rpsD (30S ribosomal protein S4); rplQ (50S ribosomal protein L17); rplM (50S ribosomal protein L13); rpsI (30S ribosomal protein S9); rplU (50S ribosomal protein L21); rpmA (50S ribosomal protein L27); rpsF (30S ribosomal protein S6)
Ribosome: rplT (50S ribosomal protein L20); rpmI (50S ribosomal protein L35); rpsP (30S ribosomal protein S16); rplS (50S ribosomal protein L19); rpsB (30S ribosomal protein S2); rpsO (30S ribosomal protein S15); rpsL (30S ribosomal protein S12); rpsG (30S ribosomal protein S7); rpsJ (30S ribosomal protein S10); rplC (50S ribosomal protein L3); rplD (50S ribosomal protein L4); rplW (50S ribosomal protein L23); rplB (50S ribosomal protein L2); rpsS (30S ribosomal protein S19); rplV (50S ribosomal protein L22); rpsC (30S ribosomal protein S3); rplP (50S ribosomal protein L16); rpmC (50S ribosomal protein L29); rpsQ (30S ribosomal protein S17); rplN (50S ribosomal protein L14); rplX (50S ribosomal protein L24); rplE (50S ribosomal protein L5); rpsZ (30S ribosomal protein S14 type Z); rpsH (30S ribosomal protein S8); rplF (50S ribosomal protein L6); rplR (50S ribosomal protein L18); rpsE (30S ribosomal protein S5); rpmD (50S ribosomal protein L30); rplO (50S ribosomal protein L15); rpsM (30S ribosomal protein S13); rpsK (30S ribosomal protein S11); rpsD (30S ribosomal protein S4); rplQ (50S ribosomal protein L17); rplM (50S ribosomal protein L13); rpsI (30S ribosomal protein S9); rplU (50S ribosomal protein L21); rpmA (50S ribosomal protein L27); rpsF (30S ribosomal protein S6)
Ribosome: rpsP (30S ribosomal protein S16); rpsB (30S ribosomal protein S2); rpsO (30S ribosomal protein S15); rpsL (30S ribosomal protein S12); rpsG (30S ribosomal protein S7); rpsJ (30S ribosomal protein S10); rplC (50S ribosomal protein L3); rplD (50S ribosomal protein L4); rplW (50S ribosomal protein L23); rplB (50S ribosomal protein L2); rpsS (30S ribosomal protein S19); rplV (50S ribosomal protein L22); rpsC (30S ribosomal protein S3); rplP (50S ribosomal protein L16); rpmC (50S ribosomal protein L29); rpsQ (30S ribosomal protein S17); rplN (50S ribosomal protein L14); rplX (50S ribosomal protein L24); rplE (50S ribosomal protein L5); rpsZ (30S ribosomal protein S14 type Z); rpsH (30S ribosomal protein S8); rplF (50S ribosomal protein L6); rplR (50S ribosomal protein L18); rpsE (30S ribosomal protein S5); rpmD (50S ribosomal protein L30); rplO (50S ribosomal protein L15); rpsM (30S ribosomal protein S13); rpsK (30S ribosomal protein S11); rpsD (30S ribosomal protein S4); rplQ (50S ribosomal protein L17); rplM (50S ribosomal protein L13); rpsI (30S ribosomal protein S9)
Small ribosomal subunit, and Ribosome: rpsP (30S ribosomal protein S16); rpsB (30S ribosomal protein S2); rpsO (30S ribosomal protein S15); rpsL (30S ribosomal protein S12); rpsG (30S ribosomal protein S7); rpsJ (30S ribosomal protein S10); rplD (50S ribosomal protein L4); rpsS (30S ribosomal protein S19); rpsQ (30S ribosomal protein S17); rplN (50S ribosomal protein L14); rpsH (30S ribosomal protein S8); rplF (50S ribosomal protein L6); rpsE (30S ribosomal protein S5); rpsM (30S ribosomal protein S13); rpsK (30S ribosomal protein S11); rpsD (30S ribosomal protein S4); rplM (50S ribosomal protein L13); rpsI (30S ribosomal protein S9)
Small ribosomal subunit, and rRNA-binding: rpsB (30S ribosomal protein S2); rpsO (30S ribosomal protein S15); rpsJ (30S ribosomal protein S10); rplD (50S ribosomal protein L4); rpsS (30S ribosomal protein S19); rpsQ (30S ribosomal protein S17); rpsH (30S ribosomal protein S8); rplF (50S ribosomal protein L6); rpsE (30S ribosomal protein S5); rpsM (30S ribosomal protein S13); rpsK (30S ribosomal protein S11); rpsD (30S ribosomal protein S4)
Small ribosomal subunit, and rRNA-binding: rpsB (30S ribosomal protein S2); rpsO (30S ribosomal protein S15); rpsJ (30S ribosomal protein S10); rpsS (30S ribosomal protein S19); rpsQ (30S ribosomal protein S17); rpsH (30S ribosomal protein S8); rpsD (30S ribosomal protein S4)
